Pathway: Penicillin and cephalosporin biosynthesis - Stenotrophomonas forensis
KEGG pathway sfoe00311
Organism: Stenotrophomonas forensis (Prokaryotes > Bacteria > other Gammaproteobacteria > Stenotrophomonas)
Genes are placed on KEGG's reference pathway by orthology. The organism may not use every step.
Only part of this genome's gene assignments is listed here.
Class: Metabolism > Biosynthesis of other secondary metabolites

[Reactions]
  Penicillin => Penicilloic acid. Penicillin + H2O <=> Penicilloic acid (R06363, EC 3.5.2.6). Catalysed by beta-lactamase class A: blaL2 (K5L94_17390).
